# Phvul.002G123700 targets

Organism: Phaseolus vulgaris
Source: PlantRegMap
Method: promoter scan with the factor's binding motif, no further support

Genes with the motif in their promoter (652):
Phvul.002G230100, Phvul.008G004300, Phvul.001G055000, Phvul.001G229600, Phvul.002G161800, Phvul.009G258200, Phvul.002G267000, Phvul.003G247600, Phvul.008G008300, Phvul.005G151400, Phvul.010G102000, Phvul.008G097000, Phvul.002G263700, Phvul.007G219100, Phvul.002G323500, Phvul.008G121000, Phvul.005G041000, Phvul.007G116900, Phvul.011G117100, Phvul.003G123800, Phvul.007G096600, Phvul.007G205900, Phvul.009G127300, Phvul.008G210300, Phvul.001G202400,
Phvul.006G067700, Phvul.002G288700, Phvul.007G086500, Phvul.007G122900, Phvul.001G183900, Phvul.006G192100, Phvul.009G014400, Phvul.008G250000, Phvul.010G033500, Phvul.001G251000, Phvul.004G077400, Phvul.007G020700, Phvul.011G139000, Phvul.005G029700, Phvul.001G061800, Phvul.007G006200, Phvul.008G228000, Phvul.007G232700, Phvul.004G158200, Phvul.007G160500, Phvul.005G121800, Phvul.011G163200, Phvul.004G121300, Phvul.011G084200, Phvul.008G003500,
Phvul.010G079000, Phvul.006G119900, Phvul.011G150300, Phvul.002G323100, Phvul.009G060400, Phvul.006G188200, Phvul.002G199300, Phvul.002G113200, Phvul.002G055200, Phvul.003G108000, Phvul.011G046600, Phvul.006G124000, Phvul.002G238300, Phvul.002G108400, Phvul.001G240400, Phvul.002G051000, Phvul.009G118300, Phvul.007G077400, Phvul.009G023100, Phvul.002G194500, Phvul.001G172300, Phvul.001G033700, Phvul.002G087800, Phvul.009G044100, Phvul.010G072600,
Phvul.001G236500, Phvul.007G156600, Phvul.004G154000, Phvul.006G095500, Phvul.005G067700, Phvul.003G072300, Phvul.011G096300, Phvul.002G280300, Phvul.001G219000, Phvul.003G165900, Phvul.011G200400, Phvul.010G081000, Phvul.008G005200, Phvul.008G219700, Phvul.002G144000, Phvul.006G179800, Phvul.006G141700, Phvul.001G177600, Phvul.010G008000, Phvul.005G034600, Phvul.008G045500, Phvul.008G124600, Phvul.007G023000, Phvul.007G229700, Phvul.005G146700,
Phvul.004G069500, Phvul.001G154500, Phvul.002G331100, Phvul.001G212100, Phvul.001G081000, Phvul.005G133000, Phvul.008G284200, Phvul.008G178000, Phvul.008G193600, Phvul.002G044000, Phvul.003G037900, Phvul.010G111700, Phvul.006G220800, Phvul.003G222400, Phvul.011G030100, Phvul.001G211300, Phvul.007G167800, Phvul.007G027900, Phvul.009G245800, Phvul.008G230700, Phvul.009G224400, Phvul.009G130200, Phvul.003G207000, Phvul.002G323200, Phvul.007G136400,
Phvul.002G121700, Phvul.003G169800, Phvul.006G084400, Phvul.003G076800, Phvul.001G263900, Phvul.009G199000, Phvul.004G166500, Phvul.008G171700, Phvul.008G012100, Phvul.011G060700, Phvul.009G222600, Phvul.003G294900, Phvul.009G226200, Phvul.008G115600, Phvul.011G058400, Phvul.006G141200, Phvul.003G135200, Phvul.005G174500, Phvul.001G053900, Phvul.002G102400, Phvul.001G128900, Phvul.002G163500, Phvul.005G178500, Phvul.001G058800, Phvul.004G095800,
Phvul.003G287400, Phvul.007G218200, Phvul.010G121700, Phvul.008G257000, Phvul.007G176700, Phvul.009G191400, Phvul.006G216700, Phvul.011G087100, Phvul.006G037000, Phvul.005G158700, Phvul.005G019500, Phvul.007G059600, Phvul.005G178400, Phvul.009G262600, Phvul.003G224300, Phvul.006G157100, Phvul.001G093300, Phvul.001G077800, Phvul.009G198600, Phvul.002G124900, Phvul.006G104600, Phvul.002G039600, Phvul.008G280000, Phvul.004G144700, Phvul.006G160800,
Phvul.006G033600, Phvul.002G106400, Phvul.008G046900, Phvul.007G059200, Phvul.003G175800, Phvul.003G202000, Phvul.008G076900, Phvul.010G053300, Phvul.008G090700, Phvul.011G010400, Phvul.011G099300, Phvul.005G025200, Phvul.009G248100, Phvul.007G099400, Phvul.008G009300, Phvul.007G027000, Phvul.009G178600, Phvul.002G245300, Phvul.009G061300, Phvul.001G133900, Phvul.011G134900, Phvul.001G177800, Phvul.003G126400, Phvul.002G056900, Phvul.007G200800,
Phvul.002G066500, Phvul.008G274300, Phvul.010G052600, Phvul.009G167400, Phvul.009G168000, Phvul.009G011700, Phvul.005G148000, Phvul.002G062700, Phvul.001G010400, Phvul.006G116000, Phvul.003G172400, Phvul.001G250000, Phvul.008G276000, Phvul.011G090100, Phvul.002G053300, Phvul.007G268000, Phvul.008G130700, Phvul.003G207300, Phvul.007G033300, Phvul.003G130800, Phvul.003G296900, Phvul.001G010600, Phvul.001G167300, Phvul.009G077800, Phvul.005G069800,
Phvul.001G226900, Phvul.007G174500, Phvul.002G182600, Phvul.001G251200, Phvul.004G031800, Phvul.008G162400, Phvul.011G133200, Phvul.005G174600, Phvul.011G148500, Phvul.006G205400, Phvul.004G176000, Phvul.008G235900, Phvul.001G019100, Phvul.006G034000, Phvul.007G139400, Phvul.008G239700, Phvul.007G254400, Phvul.010G013800, Phvul.010G143900, Phvul.001G023400, Phvul.004G137200, Phvul.005G180700, Phvul.004G062600, Phvul.009G025200, Phvul.008G052100,
Phvul.002G255500, Phvul.011G038000, Phvul.003G035300, Phvul.002G066900, Phvul.010G158900, Phvul.006G086700, Phvul.001G053700, Phvul.003G141300, Phvul.006G125200, Phvul.006G155400, Phvul.005G059200, Phvul.002G155700, Phvul.005G157200, Phvul.009G121500, Phvul.008G080000, Phvul.001G109200, Phvul.003G147200, Phvul.009G203200, Phvul.011G159200, Phvul.008G155600, Phvul.011G210300, Phvul.009G112800, Phvul.009G185800, Phvul.004G076700, Phvul.009G119300,
Phvul.011G134200, Phvul.003G192100, Phvul.008G149800, Phvul.008G114600, Phvul.007G247600, Phvul.001G230500, Phvul.003G282900, Phvul.003G047200, Phvul.009G239300, Phvul.004G089400, Phvul.010G095400, Phvul.004G091100, Phvul.003G213600, Phvul.005G155500, Phvul.009G137800, Phvul.007G118500, Phvul.003G155400, Phvul.001G184500, Phvul.009G059700, Phvul.004G143500, Phvul.008G229700, Phvul.003G044900, Phvul.003G212700, Phvul.009G139900, Phvul.003G004500,
Phvul.007G217000, Phvul.007G002600, Phvul.003G166200, Phvul.006G201300, Phvul.008G162200, Phvul.009G243800, Phvul.002G009200, Phvul.003G122900, Phvul.004G042300, Phvul.009G170500, Phvul.003G079800, Phvul.002G056400, Phvul.003G123900, Phvul.002G245400, Phvul.006G018600, Phvul.011G182700, Phvul.003G212100, Phvul.002G157600, Phvul.011G011300, Phvul.009G141800, Phvul.008G176700, Phvul.001G154900, Phvul.008G156100, Phvul.005G184600, Phvul.007G087700,
Phvul.003G088500, Phvul.007G130600, Phvul.001G018800, Phvul.001G221200, Phvul.001G253300, Phvul.010G113500, Phvul.002G248900, Phvul.002G215600, Phvul.001G202000, Phvul.011G164900, Phvul.002G295600, Phvul.001G218200, Phvul.001G001300, Phvul.008G135400, Phvul.003G281700, Phvul.011G194200, Phvul.005G056200, Phvul.009G077000, Phvul.002G182200, Phvul.011G123300, Phvul.007G138300, Phvul.009G131000, Phvul.011G164200, Phvul.003G147600, Phvul.001G070000,
Phvul.009G092900, Phvul.001G053000, Phvul.008G112700, Phvul.009G132900, Phvul.011G169500, Phvul.009G258300, Phvul.003G162700, Phvul.005G106600, Phvul.007G101200, Phvul.009G134500, Phvul.005G177300, Phvul.002G299500, Phvul.011G177400, Phvul.005G147400, Phvul.003G249300, Phvul.002G040800, Phvul.005G134900, Phvul.007G128100, Phvul.011G152800, Phvul.010G156900, Phvul.002G275000, Phvul.008G176300, Phvul.009G058000, Phvul.006G136300, Phvul.010G101900,
Phvul.003G114400, Phvul.011G117400, Phvul.001G008300, Phvul.006G129700, Phvul.010G063600, Phvul.009G137600, Phvul.006G208500, Phvul.007G051800, Phvul.011G164300, Phvul.002G279500, Phvul.001G061400, Phvul.005G173000, Phvul.009G232000, Phvul.003G167900, Phvul.008G133200, Phvul.005G108100, Phvul.009G078100, Phvul.007G011500, Phvul.011G035900, Phvul.002G140000, Phvul.008G087000, Phvul.007G019100, Phvul.008G283100, Phvul.010G022000, Phvul.001G097000,
Phvul.007G266400, Phvul.009G226000, Phvul.003G110300, Phvul.004G011700, Phvul.009G022500, Phvul.010G086900, Phvul.010G118000, Phvul.009G218000, Phvul.010G076500, Phvul.004G072000, Phvul.009G108500, Phvul.009G195700, Phvul.010G110200, Phvul.001G210200, Phvul.009G232500, Phvul.006G101800, Phvul.009G229800, Phvul.009G040000, Phvul.011G177700, Phvul.003G149300, Phvul.002G285000, Phvul.009G211200, Phvul.001G130600, Phvul.001G248200, Phvul.011G146700,
Phvul.006G004800, Phvul.002G073200, Phvul.002G152800, Phvul.005G117500, Phvul.011G125300, Phvul.002G124000, Phvul.002G148300, Phvul.009G169700, Phvul.005G020700, Phvul.011G130900, Phvul.007G217900, Phvul.001G024700, Phvul.003G155200, Phvul.003G147000, Phvul.001G164700, Phvul.008G238200, Phvul.008G223400, Phvul.003G089800, Phvul.009G178800, Phvul.001G171400, Phvul.008G221700, Phvul.010G007600, Phvul.011G048400, Phvul.007G091800, Phvul.003G149200,
Phvul.002G163900, Phvul.002G087300, Phvul.006G160000, Phvul.L002500, Phvul.005G084500, Phvul.001G098600, Phvul.009G164100, Phvul.006G008800, Phvul.006G010400, Phvul.001G072200, Phvul.001G073300, Phvul.005G157000, Phvul.002G263300, Phvul.009G189500, Phvul.009G219900, Phvul.008G270500, Phvul.003G169600, Phvul.010G059400, Phvul.001G189500, Phvul.010G056300, Phvul.008G273500, Phvul.005G161000, Phvul.001G069300, Phvul.001G132600, Phvul.003G053800,
Phvul.010G053700, Phvul.001G265600, Phvul.008G054200, Phvul.009G015000, Phvul.001G212900, Phvul.002G235600, Phvul.002G301300, Phvul.003G070600, Phvul.004G068900, Phvul.010G067100, Phvul.006G201800, Phvul.001G245700, Phvul.001G192800, Phvul.008G209700, Phvul.003G214400, Phvul.009G034700, Phvul.006G135400, Phvul.002G261800, Phvul.001G223200, Phvul.007G218000, Phvul.005G049100, Phvul.011G076500, Phvul.007G172400, Phvul.005G012100, Phvul.008G173800,
Phvul.003G005900, Phvul.009G073000, Phvul.008G024800, Phvul.011G015300, Phvul.003G091800, Phvul.004G014800, Phvul.009G212600, Phvul.002G278700, Phvul.011G135600, Phvul.006G180100, Phvul.009G184200, Phvul.011G144100, Phvul.005G177400, Phvul.009G204300, Phvul.007G173300, Phvul.011G109700, Phvul.002G130400, Phvul.008G253500, Phvul.003G191300, Phvul.010G055100, Phvul.010G138100, Phvul.009G086500, Phvul.005G032700, Phvul.009G197500, Phvul.006G076400,
Phvul.003G107400, Phvul.003G026500, Phvul.003G031500, Phvul.007G073600, Phvul.009G193800, Phvul.001G124300, Phvul.007G187100, Phvul.008G097100, Phvul.003G133700, Phvul.009G254200, Phvul.002G228400, Phvul.001G177700, Phvul.006G055600, Phvul.004G071600, Phvul.001G135200, Phvul.003G089400, Phvul.002G248800, Phvul.010G099400, Phvul.005G084600, Phvul.003G297200, Phvul.003G202900, Phvul.003G122600, Phvul.011G097300, Phvul.002G180500, Phvul.008G196900,
Phvul.001G089100, Phvul.006G114200, Phvul.011G072300, Phvul.001G131300, Phvul.011G127100, Phvul.002G058100, Phvul.011G008700, Phvul.007G240300, Phvul.008G282500, Phvul.001G023500, Phvul.009G148200, Phvul.001G242400, Phvul.008G113400, Phvul.001G040900, Phvul.007G066700, Phvul.002G154900, Phvul.003G091600, Phvul.010G025400, Phvul.011G113700, Phvul.008G115300, Phvul.009G104100, Phvul.002G286800, Phvul.009G190400, Phvul.004G156300, Phvul.006G128200,
Phvul.006G042200, Phvul.009G207200, Phvul.004G064500, Phvul.003G011000, Phvul.008G188700, Phvul.011G008400, Phvul.008G275500, Phvul.010G043100, Phvul.001G010700, Phvul.006G076600, Phvul.010G018600, Phvul.011G076400, Phvul.008G121100, Phvul.003G296600, Phvul.001G209600, Phvul.005G096300, Phvul.006G158400, Phvul.008G133400, Phvul.006G207100, Phvul.002G045600, Phvul.005G026000, Phvul.L007400, Phvul.007G065300, Phvul.010G011100, Phvul.001G087400,
Phvul.003G292400, Phvul.003G116700, Phvul.006G218600, Phvul.008G054800, Phvul.001G047700, Phvul.002G320800, Phvul.006G135000, Phvul.011G072100, Phvul.001G115800, Phvul.001G123600, Phvul.003G276400, Phvul.011G168400, Phvul.010G149300, Phvul.004G125500, Phvul.011G025600, Phvul.003G047400, Phvul.008G181200, Phvul.004G076600, Phvul.001G035800, Phvul.006G188400, Phvul.003G156700, Phvul.001G252000, Phvul.006G200200, Phvul.009G254000, Phvul.010G077000,
Phvul.009G222900, Phvul.010G087200, Phvul.002G323000, Phvul.010G000600, Phvul.011G194900, Phvul.001G164900, Phvul.008G223900, Phvul.003G024900, Phvul.008G123400, Phvul.011G062100, Phvul.003G097200, Phvul.001G114400, Phvul.005G069600, Phvul.003G006700, Phvul.006G012200, Phvul.001G166900, Phvul.003G105300, Phvul.003G187000, Phvul.007G219000, Phvul.009G226300, Phvul.007G047200, Phvul.003G113400, Phvul.007G196800, Phvul.003G152200, Phvul.006G218100,
Phvul.003G233700, Phvul.008G083700
